Nitrosomonas sp. Is79A3

Carbohydrate-active enzymes of this genome, by CAZy family (locus or protein name [GenBank protein]).
Taxonomy ID: 261292
Lineage: cellular organisms; Bacteria; Pseudomonadati; Pseudomonadota; Betaproteobacteria; Nitrosomonadales; Nitrosomonadaceae; Nitrosomonas; unclassified Nitrosomonas
Glycoside Hydrolases (GH) in 24 proteins; GlycosylTransferases (GT) in 23 proteins; Carbohydrate Esterases (CE) in 1 proteins; Carbohydrate-Binding Modules (CBM) in 4 proteins

GH3 (1): Nit79A3_1950 [AEJ01748.1]
GH13 (2): Nit79A3_2495 [AEJ02266.1]; Nit79A3_1305 [AEJ01140.1]
GH15 (1): Nit79A3_2504 [AEJ02274.1]
GH19 (1): Nit79A3_3229 [AEJ02963.1]
GH23 (3): Nit79A3_0792 [AEJ00667.1]; Nit79A3_1431 [AEJ01263.1]; Nit79A3_3316 [AEJ03047.1]
GH23+CBM50+CBM50 (1): Nit79A3_1793 [AEJ01603.1]
GH25 (1): Nit79A3_2360 [AEJ02132.1]
GH38 (1): Nit79A3_1514 [AEJ01341.1]
GH46 (1): Nit79A3_1025 [AEJ00888.1]
GH57 (2): Nit79A3_3042 [AEJ02782.1]; Nit79A3_3043 [AEJ02783.1]
GH73 (1): Nit79A3_2212 [AEJ01995.1]
GH88 (1): Nit79A3_1648 [AEJ01464.1]
GH102 (1): Nit79A3_0213 [AEJ00120.1]
GH103 (1): Nit79A3_1153 [AEJ01006.1]
GHnc (3): Nit79A3_1001 [AEJ00864.1]; Nit79A3_0891 [AEJ00761.1]; Nit79A3_3145 [AEJ02883.1]
GT1 (1): Nit79A3_2107 [AEJ01896.1]
GT2 (7): Nit79A3_3155 [AEJ02893.1]; Nit79A3_2347 [AEJ02119.1]; Nit79A3_0427 [AEJ00311.1]; Nit79A3_0428 [AEJ00312.1]; Nit79A3_0517 [AEJ00397.1]; Nit79A3_3284 [AEJ03017.1]; Nit79A3_0555 [AEJ00434.1]
GT4 (6): Nit79A3_1517 [AEJ01343.1]; Nit79A3_1525 [AEJ01350.1]; Nit79A3_1526 [AEJ01351.1]; Nit79A3_1812 [AEJ01618.1]; Nit79A3_2496 [AEJ02267.1]; Nit79A3_1217 [AEJ01063.1]
GT5 (1): Nit79A3_3045 [AEJ02785.1]
GT26 (1): Nit79A3_1215 [AEJ01061.1]
GT28 (1): Nit79A3_3536 [AEJ03257.1]
GT35 (2): Nit79A3_3014 [AEJ02760.1]; Nit79A3_0033 [AEI99941.1]
GT51 (1): Nit79A3_2789 [AEJ02540.1]
GT84+GH189+GH94 (1): Nit79A3_0026 [AEI99934.1]
GT104 (1): Nit79A3_2025 [AEJ01816.1]
CEnc+GT2+GT2+GT2 (1): Nit79A3_0430 [AEJ00314.1]
CBM48+GH13 (1): Nit79A3_3040 [AEJ02780.1]
CBM50 (2): Nit79A3_0448 [AEJ00331.1]; Nit79A3_0837 [AEJ00712.1]